# Cyanoamino acid metabolism - Campylobacter upsaliensis
KEGG pathway cux00460
Organism: Campylobacter upsaliensis (Prokaryotes > Bacteria > Campylobacterota > Campylobacter)
Projected from a reference pathway through KEGG orthologs, so not all of it need apply to this organism.
Class: Metabolism > Metabolism of other amino acids

## Reactions
  alpha-Aminopropiononitrile => Alanine. alpha-Aminopropiononitrile + 2 H2O <=> Alanine + Ammonia (R03542, EC 3.5.5.1). Catalysed by nitrilase: CUP3940_0438.
  gamma-Amino-gamma-cyanobutanoate => Glutamate. gamma-Amino-gamma-cyanobutanoate + 2 H2O <=> Glutamate + Ammonia (R01887, EC 3.5.5.1). Catalysed by nitrilase: CUP3940_0438.
  L-Asparagine => L-Aspartate. L-Asparagine + H2O <=> L-Aspartate + Ammonia (R00485, EC 3.5.1.1). Catalysed by L-asparaginase: ansB (CUP3940_0282); L-asparaginase / beta-aspartyl-peptidase: CUP3940_0903.
  Glycine <=> L-Serine. 5,10-Methylenetetrahydrofolate + Glycine + H2O <=> Tetrahydrofolate + L-Serine (R00945, EC 2.1.2.1). Catalysed by glycine hydroxymethyltransferase: glyA (CUP3940_1046).
